# DNA damage response > nonhomologous end-joining (NHEJ) repair > LIG4-XRCC4 ligase complex > component XRCC4

Organism: Glycine max
Source: MapMan bin assignment (MapMan store resource 533)

Genes assigned to this bin (2):
- LOC100797038 (DNA repair protein XRCC4)
- LOC100798519 (DNA repair protein XRCC4)

Identifier: 14.4.3.2
Parent bin: DNA damage response > nonhomologous end-joining (NHEJ) repair > LIG4-XRCC4 ligase complex
